Protein ubiquitination in Glareola pratincola

Class: Protein modification. Proteins placed by automatic annotation (unreviewed entries).

Member: non-specific serine/threonine protein kinase (EC 2.7.11.1). Genes: Dcaf1 (GLAPRA_R12100, A0A7L4MAF7)
  L-seryl-[protein] + ATP = O-phospho-L-seryl-[protein] + ADP + H(+) [RHEA:17989]
  L-threonyl-[protein] + ATP = O-phospho-L-threonyl-[protein] + ADP + H(+) [RHEA:46608]
Member: small monomeric GTPase (EC 3.6.5.2). Genes: Rab40b (GLAPRA_R06373, A0A7L4LXR8), Rab40c (GLAPRA_R09260, A0A7L4MMC2)
  GTP + H2O = GDP + phosphate + H(+) [RHEA:19669]
Other members. Genes: Klhl36 (GLAPRA_R08667, A0A7L4LP83), Klhl3 (GLAPRA_R05779, A0A7L4LPV2), Dcaf13 (GLAPRA_R07516, A0A7L4LQ50), Rnf152 (GLAPRA_R11010, A0A7L4LQ69), Sh3rf1 (GLAPRA_R06489, A0A7L4LQ99), Rnf138 (GLAPRA_R10373, A0A7L4LQL7), Fbxo43 (GLAPRA_R04485, A0A7L4LRZ2), Cul2 (GLAPRA_R01888, A0A7L4LS00), Mib2 (GLAPRA_R13170, A0A7L4LTF2), Cul5 (GLAPRA_R04468, A0A7L4LTG5), Cblb (GLAPRA_R09621, A0A7L4LTL6), Prkn (GLAPRA_R10724, A0A7L4LTR5), Klhl22 (GLAPRA_R10295, A0A7L4LTY3), Chfr (GLAPRA_R13005, A0A7L4LTZ3), Socs6 (GLAPRA_R13819, A0A7L4LU11), Asb3 (GLAPRA_R06121, A0A7L4LUA3), Asb15 (GLAPRA_R13099, A0A7L4LUG4), Klhl17 (GLAPRA_R04562, A0A7L4LUY4), Spsb1 (GLAPRA_R12130, A0A7L4LV26), Rnf146 (GLAPRA_R04922, A0A7L4LVN5), Trip12 (GLAPRA_R07409, A0A7L4LWK9), Rnf185 (GLAPRA_R11503, A0A7L4LWU0), Klhl25 (GLAPRA_R06187, A0A7L4LWW5), Dtx2 (GLAPRA_R13257, A0A7L4LWY0), Asb4 (GLAPRA_R02068, A0A7L4LXL2), Mib1 (GLAPRA_R06090, A0A7L4LXS4), Siah1 (GLAPRA_R11209, A0A7L4LXU0), Ube4b (GLAPRA_R11564, A0A7L4LY12), Asb9 (GLAPRA_R13199, A0A7L4LYJ6), Traf6 (GLAPRA_R02357, A0A7L4LYJ8), Siah3 (GLAPRA_R07539, A0A7L4LYX2), Socs5 (GLAPRA_R08912, A0A7L4LZE5), Hecw1 (GLAPRA_R03272, A0A7L4M0N4), Mylip (GLAPRA_R12610, A0A7L4M0Q3), Ltn1_0 (GLAPRA_R10587, A0A7L4M194), Ltn1_1 (GLAPRA_R10588, A0A7L4M195), Asb2 (GLAPRA_R12486, A0A7L4M1F8), Cbl (GLAPRA_R11690, A0A7L4M1Y3), Sh3rf3 (GLAPRA_R02215, A0A7L4M2T2), Asb11 (GLAPRA_R13205, A0A7L4M2Z0), Dtx3l_0 (GLAPRA_R03030, A0A7L4M366), Nedd4l (GLAPRA_R11758, A0A7L4M3B0), Nedd4 (GLAPRA_R11871, A0A7L4M3G1), Uhrf1 (GLAPRA_R03330, A0A7L4M3K7), Cbll1 (GLAPRA_R13632, A0A7L4M3L5), Socs1_0 (GLAPRA_R06463, A0A7L4M455), Uba6 (GLAPRA_R10338, A0A7L4M4W6), Cul1 (GLAPRA_R11146, A0A7L4M717), Rnf20 (GLAPRA_R13760, A0A7L4M821), Asb14 (GLAPRA_R07439, A0A7L4M8K3), Znrf3 (GLAPRA_R10850, A0A7L4M8R1), Wsb1 (GLAPRA_R09232, A0A7L4M8S4), Rnf2 (GLAPRA_R11077, A0A7L4M8T4), Ubr1 (GLAPRA_R00239, A0A7L4M9A3), Anapc2 (GLAPRA_R08154, A0A7L4M9H6), March4 (GLAPRA_R06496, A0A7L4M9I3), Kctd21 (GLAPRA_R12297, A0A7L4M9L9), Rnf43 (GLAPRA_R03140, A0A7L4M9W5), Rnf182_0 (GLAPRA_R00936, A0A7L4MA99), Rnf114 (GLAPRA_R09443, A0A7L4MAU5), Cul4b (GLAPRA_R04501, A0A7L4MB12), Rad18 (GLAPRA_R08151, A0A7L4MB35), Asb10 (GLAPRA_R08734, A0A7L4MBH2), Asb1 (GLAPRA_R02492, A0A7L4MBN3), Smurf1 (GLAPRA_R10887, A0A7L4MC19), Cul3 (GLAPRA_R05168, A0A7L4MCU6), Tiparp (GLAPRA_R06199, A0A7L4MD60), Fbxo31 (GLAPRA_R12371, A0A7L4MF61), Cish (GLAPRA_R02587, A0A7L4MF77), Socs4 (GLAPRA_R14085, A0A7L4MFB2), Klhl15 (GLAPRA_R11037, A0A7L4MFB8), Hectd1 (GLAPRA_R03930, A0A7L4MH39), Mkrn1_1 (GLAPRA_R12585, A0A7L4MI43), Ube4a (GLAPRA_R10580, A0A7L4MI52), Ubac1 (GLAPRA_R06718, A0A7L4MIC8), Ubr2 (GLAPRA_R12754, A0A7L4MII6), Neurl2 (GLAPRA_R00417, A0A7L4MIM7), Uhrf2 (GLAPRA_R12633, A0A7L4MIZ0), Socs3 (GLAPRA_R10800, A0A7L4MJ75), Siah2 (GLAPRA_R10824, A0A7L4MJ84), Fbxo32 (GLAPRA_R01096, A0A7L4MK53), Spop (GLAPRA_R14053, A0A7L4MK90), Asb7 (GLAPRA_R08510, A0A7L4ML73), Rnf182_1 (GLAPRA_R05446, A0A7L4MLY4), Fbxo25 (GLAPRA_R03954, A0A7L4MMB7), Asb12 (GLAPRA_R00715, A0A7L4MNL2), Anapc16 (GLAPRA_R09672, A0A7L4MP24), Asb18 (GLAPRA_R11462, A0A7L4MP42), Socs7 (GLAPRA_R02764, A0A7L4MPY3), Dtx1 (GLAPRA_R12603, A0A7L4MPY4), Asb6 (GLAPRA_R14383, A0A7L4MQX0), Rnf2a (GLAPRA_R05489, A0A7L4MRH7), Spsb3 (GLAPRA_R08571, A0A7L4MRK7), Prpf19 (GLAPRA_R06892, A0A7L4MRW7), Wsb2 (GLAPRA_R12618, A0A7L4MSW5), Klhl21 (GLAPRA_R05704, A0A7L4MT18), Dtx3l_1 (GLAPRA_R09808, A0A7L4MU80), Dtx4 (GLAPRA_R06904, A0A7L4MVP4)
